# RAD54B
Organism: Homo sapiens

Predicted complexes listed under this subunit:
- CPNE5, RNF6, RAD54B [hu.MAP2]
- MAF1, CPNE5, RAD54B [hu.MAP3]
- MAF1, RAD54B [hu.MAP, hu.MAP3]
- CPNE9, CPNE5, RAD54B [hu.MAP3]
- CPNE5, RAD54B [hu.MAP2, hu.MAP3]
- VMAC, BANP, MAF1, RAD54B [hu.MAP3]
- MAGEB3, MAGEA1, IRX4, MAGEB6, RAD54B [hu.MAP3]
- MAGEB3, FGF17, ANKRD17, MAGEA1, IRX4, MAGEB6, RAD54B [hu.MAP3]
- MAGEB3, FGF17, ANKRD17, MAGEA1, IRX4, ANKHD1, MAGEB6, RAD54B [hu.MAP3]
- MAGEB3, MAGEB4, MAGEA1, SPAG1, ANKHD1, MAGEB6, CCDC102A, HSPBAP1, RAD54B [hu.MAP2]